One subsystem of EMBL GEMs Massilia yuzhufengensis CGMCC 1 12041, a genome-scale metabolic model of Massilia yuzhufengensis CGMCC 1 12041: 13 reactions and 19 genes.
The model file names no subsystems; reactions are grouped by the subsystem or pathway that their identifiers have in BiGG, VMH, KEGG or MetaCyc, so a group may be only a fragment of its pathway.

- L-Aspartate 4-semialdehyde + NADP+ + Phosphate <=> 4-Phospho-L-aspartate + H+ + NADPH in the cytosol. Aspartate-semialdehyde dehydrogenase (EC 1.2.1.11), encoded by WP_091874958.1.
- L-Aspartate + ATP <=> 4-Phospho-L-aspartate + ADP in the cytosol. Aspartate kinase (EC 2.7.2.4), encoded by WP_091870489.1.
- L-Allo-threonine + NADP+ <=> L-2-Amino-3-oxobutanoate + H+ + NADPH in the cytosol. L-allo-threonine dehydrogenase (EC 1.1.1.381), encoded by WP_091873983.1 or WP_091875761.1.
- L-Aspartate 4-semialdehyde + Pyruvate => 2,3-Dihydrodipicolinate + H+ + 2 H2O in the cytosol. Dihydrodipicolinate synthase, encoded by WP_091876715.1.
- 2,3-Dihydrodipicolinate + H+ + NADPH => NADP+ + 2,3,4,5-Tetrahydrodipicolinate in the cytosol. Dihydrodipicolinate reductase (NADPH) (EC 1.3.1.26), encoded by WP_091875873.1.
- H2O + Succinyl-CoA + 2,3,4,5-Tetrahydrodipicolinate => CoA + N-Succinyl-2-L-amino-6-oxoheptanedioate in the cytosol. Tetrahydrodipicolinate succinylase (EC 2.3.1.117), encoded by WP_091870597.1 or WP_091871842.1.
- 2-Oxoglutarate + N-Succinyl-LL-2,6-diaminoheptanedioate <=> L-Glutamate + N-Succinyl-2-L-amino-6-oxoheptanedioate in the cytosol. Succinyldiaminopimelate transaminase (EC 2.6.1.17), encoded by WP_091871840.1 or WP_091876179.1.
- ATP + L-Homoserine => ADP + H+ + O-Phospho-L-homoserine in the cytosol. Homoserine kinase (EC 2.7.1.39), encoded by WP_091874186.1.
- H2O + O-Phospho-L-homoserine => Phosphate + L-Threonine in the cytosol. Threonine synthase (EC 4.2.3.1), encoded by WP_091874629.1.
- H2O + N-Succinyl-LL-2,6-diaminoheptanedioate => LL-2,6-Diaminoheptanedioate + Succinate in the cytosol. Succinyl-diaminopimelate desuccinylase (EC 3.5.1.18), encoded by WP_091871849.1 or WP_091876289.1 or WP_091876538.1.
- LL-2,6-Diaminoheptanedioate <=> Meso-2,6-Diaminoheptanedioate in the cytosol. Diaminopimelate epimerase (EC 5.1.1.7), encoded by WP_091870262.1.
- Meso-2,6-Diaminoheptanedioate + H+ => CO2 + L-Lysine in the cytosol. Diaminopimelate decarboxylase (EC 4.1.1.20), encoded by WP_091869964.1 or WP_091877069.1.
- H+ + L-Lysine => 1,5-Diaminopentane + CO2 in the cytosol. Lysine decarboxylase (EC 4.1.1.18), encoded by WP_091876454.1.

Genes: WP_091874958.1, WP_091870489.1, WP_091873983.1, WP_091875761.1, WP_091869964.1, WP_091877069.1, WP_091870262.1, WP_091875873.1, WP_091876715.1, WP_091874186.1, WP_091876454.1, WP_091871849.1, WP_091876289.1, WP_091876538.1, WP_091871840.1, WP_091876179.1, WP_091870597.1, WP_091871842.1, WP_091874629.1

Subsystem: Threonine and Lysine Metabolism